A KEGG organism pathway
Organism: Eutypa lata (Eukaryotes > Fungi > Ascomycetes > Sordariomycetes)
The steps and any description are KEGG's general ones. This genome's genes are matched to them by orthology.
Only part of this genome's gene assignments is listed here.

Genes:
UCREL1_10059: putative glycoside hydrolase family 2 protein [K01190; EC 3.2.1.23]
UCREL1_4196: putative glycosyl hydrolase family 2 protein [K01190; EC 3.2.1.23]
UCREL1_6628: putative glycosyl hydrolase family 2 protein [K01190; EC 3.2.1.23]
UCREL1_8482: putative glycoside hydrolase family 2 protein [K01190; EC 3.2.1.23]
UCREL1_11497: putative glycoside hydrolase family 38 protein [K01191; EC 3.2.1.24]
UCREL1_625: putative beta-mannosidase b protein [K01192; EC 3.2.1.25]
UCREL1_7518: putative glycoside hydrolase family 2 protein [K01192; EC 3.2.1.25]
UCREL1_5284: putative tissue alpha-l-fucosidase protein [K01206; EC 3.2.1.51]
UCREL1_5900: putative glycoside hydrolase family 29 protein [K01206; EC 3.2.1.51]
UCREL1_9529: putative calx-beta domain protein [K01206; EC 3.2.1.51]
UCREL1_3439: putative n -(beta-n-acetylglucosaminyl)-l-asparaginase protein [K01444; EC 3.5.1.26]
UCREL1_10040: putative glycoside hydrolase family 20 protein [K12373; EC 3.2.1.52]
UCREL1_3031: putative glycoside hydrolase protein [K12373; EC 3.2.1.52]
UCREL1_4289: putative glycoside hydrolase protein [K12373; EC 3.2.1.52]
UCREL1_3175: putative glycoside hydrolase family 95 protein [K15923; EC 3.2.1.51]

Name of this pathway: Other glycan degradation - Eutypa lata
KEGG pathway ela00511
Class: Metabolism > Glycan biosynthesis and metabolism
